One subsystem of 16bestgem Chordaria linearis, a genome-scale metabolic model of Chordaria linearis: 4 reactions and 4 genes.

reaction | equation | compartment | EC | gene rule | PMID
ATP:4-amino-5-hydroxymethyl-2-methylpyrimidine 5-phosphotransferase | ATP + 4-amino-2-methyl-5-pyrimidinemethanol => H+ + ADP + 4-amino-2-methyl-5-(phosphooxymethyl)pyrimidine | cytosol | - | (C_linearis_contig28_7070_1) or (C_linearis_contig87_16318_1) or (C_linearis_contig134_2654_1) | -
ATP:4-amino-2-methyl-5-phosphomethylpyrimidine phosphotransferase | 4-amino-2-methyl-5-(phosphooxymethyl)pyrimidine + ATP => 4-amino-2-methyl-5-(diphosphooxymethyl)pyrimidine + ADP | cytosol | - | (C_linearis_contig28_7070_1) or (C_linearis_contig87_16318_1) or (C_linearis_contig134_2654_1) | -
2-Methyl-4-amino-5-hydroxymethylpyrimidine-diphosphate:4-methyl-5- | 4-amino-2-methyl-5-(diphosphooxymethyl)pyrimidine + H+ + 4-methyl-5-(2-phosphooxyethyl)thiazole => thiamine phosphate + diphosphate | cytosol | - | (C_linearis_contig28_7070_1) or (C_linearis_contig134_2654_1) | -
ATP:4-methyl-5-(2-hydroxyethyl)-thiazole 2-phosphotransferase | ATP + 5-(2-hydroxyethyl)-4-methylthiazole => H+ + ADP + 4-methyl-5-(2-phosphooxyethyl)thiazole | cytosol | - | C_linearis_contig43_10760_1 | -

Subsystem: thiamine formation from pyrithiamine and oxythiamine (yeast)